Organism: Defluviicoccus vanus Ben 114, genome GCF_014672695.1 (Alphaproteobacteria); 3 of 7 orthologous groups of one pathway present.

- Dcd, dCTP deaminase (COG0717; EC 3.5.4.13): HQ394_RS06350 (WP_190262570.1, 370 aa)
- ThyX, Thymidylate synthase, FAD-dependent (COG1351; EC 2.1.1.148): HQ394_RS01295 (WP_190263058.1, 312 aa)
- Tmk, Thymidylate kinase (COG0125; EC 2.7.4.9): HQ394_RS01165 (WP_190261674.1, 631 aa)
Not found in this genome: NrdD (COG1328), Dut (COG0756), Dut2 (COG4508), ThyA (COG0207)

Pathway or system: Thymidylate biosynthesis.
